A KEGG organism pathway
Organism: Mycobacterium canettii CIPT 140070017 (Prokaryotes > Bacteria > Actinomycetota > Mycobacterium)
Genes are placed on KEGG's reference pathway by orthology. The organism may not use every step.

[Reactions]
* Ubiquinone + NADH + H+ => Ubiquinol + NAD+. Ubiquinone + NADH + H+ + 4 H+ <=> Ubiquinol + NAD+ + 4 H+ (R11945, EC 7.1.1.2). Catalysed by NADH-quinone oxidoreductase subunit A: nuoA (BN45_60151); NADH-quinone oxidoreductase subunit B: nuoB (BN45_60152); NADH-quinone oxidoreductase subunit C: nuoC (BN45_60153).

Name of this pathway: Oxidative phosphorylation - Mycobacterium canettii CIPT 140070017
KEGG pathway mcz00190
Class: Metabolism > Energy metabolism

[Modules complete in this genome]
* Fumarate reductase, prokaryotes (M00150)
* NADH:quinone oxidoreductase, prokaryotes (M00144)
* Succinate dehydrogenase, prokaryotes (M00149)
* Cytochrome bc1 complex respiratory unit (M00151)
* Cytochrome c oxidase, prokaryotes (M00155)
* F-type ATPase, prokaryotes and chloroplasts (M00157)
